Organism: Paraglaciecola psychrophila 170. Proteins placed by automatic annotation (unreviewed entries).

Sub-pathway: 3-deoxy-D-manno-octulosonate from D-ribulose 5-phosphate
Step 2 of 3: 3-deoxy-8-phosphooctulonate synthase (EC 2.5.1.55). Genes: kdsA (C427_3131, K6ZUF4)
  D-arabinose 5-phosphate + phosphoenolpyruvate + H2O = 3-deoxy-alpha-D-manno-2-octulosonate-8-phosphate + phosphate [RHEA:14053]

Pathway: 3-deoxy-D-manno-octulosonate biosynthesis (carbohydrate biosynthesis) in Paraglaciecola psychrophila 170.
